Pathway: Sulfur relay system - Entomospira culicis
KEGG pathway ecul04122
Organism: Entomospira culicis (Prokaryotes > Bacteria > Spirochaetota > Entomospira)
Derived from the reference map by orthology, which does not show that the pathway is active here.
Only part of this genome's gene assignments is listed here.
Class: Genetic Information Processing > Folding, sorting and degradation

Ubiquitin and ubiquitin-like proteins (Ubls) are signalling messengers that control many cellular functions, such as cell proliferation, apoptosis, and DNA repair. It is suggested that Ub-protein modification evolved from prokaryotic sulfurtransfer systems. Molybdenum cofactor (Moco) and thiamin are sulfur-containing cofactors whose biosynthesis includes a key sulfur transfer step that uses unique sulfur carrier proteins, MoaD and ThiS. Ubiquitin, MoaD, and ThiS are all structurally related proteins whose C-termini are activated through adenylation by homologous E1-like enzymes. s2T biosynthesis may share similar chemistry with Moco and thiamin synthesis. In Saccharomyces cerevisiae, Urm1 and Uba4 function as part of a ubl protein conjugation system, though they have sequence homology to bacterial sulfur-transfer enzymes and the ability to function in sulfur transfer.

Interactions and regulation (reference wiring, genes placed by orthology)
* PVA46_07395 [iscS] activates thiI.

Genes
* mnmA (PVA46_04840): tRNA-uridine 2-sulfurtransferase [K00566; EC 2.8.1.13]
* thiI (PVA46_02430): tRNA uracil 4-sulfurtransferase [K03151; EC 2.8.1.4]
* PVA46_07395: aminotransferase class V-fold PLP-dependent enzyme [K04487; EC 2.8.1.7]
